A KEGG organism pathway
Organism: Tachyglossus aculeatus (Australian echidna) (Eukaryotes > Animals > Mammals > Monotremata)
The steps and any description are KEGG's general ones. This genome's genes are matched to them by orthology.
Only part of this genome's gene assignments is listed here.

Interactions and regulation (reference wiring, genes placed by orthology):
* LAMA1/LAMA2 binds DAG1.
* DAG1 binds DAG1.
* SSPN binds the complex of SGCD + SGCG/SGCZ + SGCB + SGCA/SGCE.
* The complex of SGCD + SGCG/SGCZ + SGCB + SGCA/SGCE binds DAG1.
* CAV3 binds NOS1.
* NOS1 binds the complex of SNTA1/SNTB1/SNTB2 + DTNA.
* Calcium cation activates RYR2.
* CDH2 binds CDH2.
* CTNNB1 activates TCF7 group (TCF7, TCF7L1, TCF7L2, LEF1).
* JUP activates TCF7 group.
* 119945552 [DSC2] has lost its interaction with 119945552 [DSC2].
* DSG2 has lost its interaction with DSG2.
* 119945552 [DSC2] has lost its interaction with DSG2.
* GJA1 binds GJA1.
* DSG2 has lost its interaction with 119945552 [DSC2].

Genes:
* CTNNB1 (119950402): catenin beta 1 [K02105]
* TCF7 (119950320): transcription factor 7 [K02620]
* TCF7L1 (119939217): transcription factor 7-like 1 [K04490]
* TCF7L2 (119937953): transcription factor 7-like 2 [K04491]
* LEF1 (119935615): lymphoid enhancer-binding factor 1 [K04492]
* CACNA1C (119946470): voltage-dependent calcium channel L type alpha-1C [K04850]
* CACNA1D (119919957): voltage-dependent calcium channel L type alpha-1D [K04851]
* CACNA1F (119929550): voltage-dependent calcium channel L type alpha-1F [K04853]
* CACNA1S (119930412): voltage-dependent calcium channel L type alpha-1S [K04857]
* CACNA2D1 (119920772): voltage-dependent calcium channel alpha-2/delta-1 [K04858]
* CACNA2D2 (119949148): voltage-dependent calcium channel alpha-2/delta-2 [K04859]
* CACNA2D3 (119950352): voltage-dependent calcium channel alpha-2/delta-3 [K04860]
* CACNA2D4 (119946441): voltage-dependent calcium channel alpha-2/delta-4 [K04861]
* CACNB1 (119934073): voltage-dependent calcium channel beta-1 [K04862]
* CACNB2 (119936306): voltage-dependent calcium channel beta-2 [K04863]
* CACNG1 (119937779): voltage-dependent calcium channel gamma-1 [K04866]
* CACNG2 (119937035): voltage-dependent calcium channel gamma-2 [K04867]
* CACNG3 (119942397): voltage-dependent calcium channel gamma-3 [K04868]
* CACNG4 (119937642): voltage-dependent calcium channel gamma-4 [K04869]
* CACNG6 (119933578): voltage-dependent calcium channel gamma-6 [K04871]
* CACNG7 (119933236): voltage-dependent calcium channel gamma-7 [K04872]
* CACNG8 (119932874): voltage-dependent calcium channel gamma-8 [K04873]
* RYR2 (119940762): ryanodine receptor 2 [K04962]
* LAMA1 (119928744): laminin, alpha 1/2 [K05637]
* LAMA2 (119940113): laminin, alpha 1/2 [K05637]
* CTNNA3 (119925603): catenin alpha [K05691]
* CTNNA2 (119932954): catenin alpha [K05691]
* CTNNA1 (119949111): catenin alpha [K05691]
* ACTG1 (119923464): (RefSeq) actin, cytoplasmic 2 [K05692]
* ACTL8 (119928891): (RefSeq) actin-like protein 8 [K05692]
* ACTB (119941909): (RefSeq) actin, cytoplasmic 1 [K05692]
* 119946230: actin, cytoplasmic type 5 [K05692]
* ITGB1 (119936233): integrin beta 1 [K05719]
* SLC8A1 (119938075): solute carrier family 8 (sodium/calcium exchanger) [K05849]
* SLC8A3 (119944750): solute carrier family 8 (sodium/calcium exchanger) [K05849]
* SLC8A2 (119946055): solute carrier family 8 (sodium/calcium exchanger) [K05849]
* ATP2A3 (119939311): P-type Ca2+ transporter type 2A [K05853; EC 7.2.2.10]
* ATP2A2 (119941911): P-type Ca2+ transporter type 2A [K05853; EC 7.2.2.10]
* ATP2A1 (119941923): P-type Ca2+ transporter type 2A [K05853; EC 7.2.2.10]
* DAG1 (119950004): dystroglycan 1 [K06265]
* ITGA2B (119934438): integrin alpha 2B [K06476]
* ITGA1 (119944576): integrin alpha 1 [K06480]
* ITGA2 (119944577): integrin alpha 2 [K06481]
* ITGA3 (119934008): integrin alpha 3 [K06482]
* ITGA4 (119932125): integrin alpha 4 [K06483]
* ITGA5 (119932931): integrin alpha 5 [K06484]
* ITGA6 (119932168): integrin alpha 6 [K06485]
* ITGAV (119932159): integrin alpha V [K06487]
* ITGB3 (119935044): integrin beta 3 [K06493]
* ITGB4 (119922000): integrin beta 4 [K06525]
* ITGA7 (119933438): integrin alpha 7 [K06583]
* ITGA8 (119936297): integrin alpha 8 [K06584]
* ITGA9 (119941495): integrin alpha 9 [K06585]
* ITGA10 (119946850): integrin alpha 10 [K06586]
* ITGA11 (119945942): integrin alpha 11 [K06587]
* ITGB5 (119922894): integrin beta 5 [K06588]
* ITGB6 (119932238): integrin beta 6 [K06589]
* ITGB7 (119933411): integrin beta 7 [K06590]
* ITGB8 (119948290): integrin beta 8 [K06591]
* CDH2 (119945422): cadherin 2, type 1, N-cadherin [K06736]
* GJA1 (119949101): gap junction alpha-1 protein [K07372]
* DSG2 (119945516): desmoglein 2 [K07597]
* 119945552: desmocollin 2 [K07601]
* DES (119950258): desmin [K07610]
* JUP (119934217): junction plakoglobin [K10056]
* DSP (119949523): desmoplakin [K10381]
* SGCD (119919474): delta-sarcoglycan [K12563]
* SGCG (119941546): gamma-sarcoglycan [K12564]
* SGCA (119934730): alpha-sarcoglycan [K12565]
* SGCB (119947602): beta-sarcoglycan [K12566]
* EMD (119929712): emerin [K12569]
* LMNA (119947253): lamin A/C [K12641]
* PKP2 (119949248): plakophilin 2 [K12642]
* CAV3 (119919645): caveolin 3 [K12959]
* NOS1 (119942806): nitric-oxide synthase, brain [K13240; EC 1.14.13.39]
* ACTN2 (119940804): actinin alpha 2/3 [K21073]
* SSPN (119946585): sarcospan [K22194]
* SNTA1 (119931398): alpha-syntrophin [K24063]
* SNTB1 (119926760): beta-syntrophin [K24064]
* SNTB2 (119935174): beta-syntrophin [K24064]
* DTNA (119945451): dystrobrevin alpha [K26998]
* SGCE (119922742): epsilon-sarcoglycan [K27061]
* SGCZ (119947661): zeta-sarcoglycan [K27062]

The pathway described above: Arrhythmogenic right ventricular cardiomyopathy - Tachyglossus aculeatus (Australian echidna)
KEGG pathway tacu05412
Class: Human Diseases > Cardiovascular disease
